Photosynthesis > photophosphorylation > chlororespiration > NADH dehydrogenase-like (NDH) complex > lumen subcomplex L > component PnsL2/PQL1
Coffea canephora, MapMan bin assignment (PLAZA 5.0)

Identifier: 1.1.8.1.4.2
Parent bin: Photosynthesis > photophosphorylation > chlororespiration > NADH dehydrogenase-like (NDH) complex > lumen subcomplex L

Genes assigned to this bin (1):
- Cc11_g12760
